# RNA biosynthesis > transcriptional regulation > transcriptional co-activator (P15)

Organism: Avicennia marina
Source: MapMan bin assignment (PLAZA 5.0)

Genes assigned to this bin (3):
- MSTRG.11912
- MSTRG.23484
- MSTRG.26916

Identifier: 15.5.53
Parent bin: RNA biosynthesis > transcriptional regulation
